A KEGG organism pathway
Organism: Urbifossiella limnaea (Prokaryotes > Bacteria > Planctomycetota > Urbifossiella)
Genes are placed on KEGG's reference pathway by orthology. The organism may not use every step.
Only part of this genome's gene assignments is listed here.

Reaction sequence 1
Step 1: Acetyl-[acyl-carrier protein] + Malonyl-[acyl-carrier protein] => Acetoacetyl-[acp]. Acetyl-[acyl-carrier protein] + Malonyl-[acyl-carrier protein] <=> Acetoacetyl-[acp] + CO2 + Acyl-carrier protein (R04355, EC 2.3.1.179). Catalysed by 3-oxoacyl-[acyl-carrier-protein] synthase II: fabF_1 (ETAA1_44670), fabF_2 (ETAA1_60970), fabF_3 (ETAA1_60980), fabF_4 (ETAA1_63000).
Step 2: Acetoacetyl-[acp] <=> (3R)-3-Hydroxybutanoyl-[acyl-carrier protein]. (3R)-3-Hydroxybutanoyl-[acyl-carrier protein] + NADP+ <=> Acetoacetyl-[acp] + NADPH + H+ (R04533, EC 1.1.1.100). Catalysed by 3-oxoacyl-[acyl-carrier protein] reductase: fabG_2 (ETAA1_04040), fabG_3 (ETAA1_05120), fabG_4 (ETAA1_15870), fabG_6 (ETAA1_23280), gdhI (ETAA1_23500), fabG_11 (ETAA1_60940), fabG_12 (ETAA1_62220).
Step 3: (3R)-3-Hydroxybutanoyl-[acyl-carrier protein] <=> But-2-enoyl-[acyl-carrier protein]. (3R)-3-Hydroxybutanoyl-[acyl-carrier protein] <=> But-2-enoyl-[acyl-carrier protein] + H2O (R04428, EC 4.2.1.59). Catalysed by 3-hydroxyacyl-[acyl-carrier-protein] dehydratase: fabZ_1 (ETAA1_46340), fabZ_2 (ETAA1_60930), fabZ_3 (ETAA1_60960).
Step 4: But-2-enoyl-[acyl-carrier protein] <=> Butyryl-[acp]. Butyryl-[acp] + NAD+ <=> But-2-enoyl-[acyl-carrier protein] + NADH + H+ (R04429, EC 1.3.1.9). Catalysed by enoyl-[acyl-carrier protein] reductase I: fabI (ETAA1_60030). Alternatively: Butyryl-[acp] + NADP+ <=> But-2-enoyl-[acyl-carrier protein] + NADPH + H+ (R04430, EC 1.3.1.10). Catalysed by enoyl-[acyl-carrier protein] reductase I: fabI.
Step 5: Butyryl-[acp] + Malonyl-[acyl-carrier protein] => 3-Oxohexanoyl-[acp]. Butyryl-[acp] + Malonyl-[acyl-carrier protein] <=> 3-Oxohexanoyl-[acp] + CO2 + Acyl-carrier protein (R04952, EC 2.3.1.179). Catalysed by 3-oxoacyl-[acyl-carrier-protein] synthase II: fabF_1, fabF_2, fabF_3, fabF_4.
Step 6: 3-Oxohexanoyl-[acp] <=> (3R)-3-Hydroxyhexanoyl-[acyl-carrier protein]. (3R)-3-Hydroxyhexanoyl-[acyl-carrier protein] + NADP+ <=> 3-Oxohexanoyl-[acp] + NADPH + H+ (R04953, EC 1.1.1.100). Catalysed by 3-oxoacyl-[acyl-carrier protein] reductase: fabG_2, fabG_3, fabG_4, fabG_6, gdhI, fabG_11, fabG_12.
Step 7: (3R)-3-Hydroxyhexanoyl-[acyl-carrier protein] <=> trans-Hex-2-enoyl-[acp]. (3R)-3-Hydroxyhexanoyl-[acyl-carrier protein] <=> trans-Hex-2-enoyl-[acp] + H2O (R04954, EC 4.2.1.59). Catalysed by 3-hydroxyacyl-[acyl-carrier-protein] dehydratase: fabZ_1, fabZ_2, fabZ_3.
Step 8: trans-Hex-2-enoyl-[acp] <=> Hexanoyl-[acp]. Hexanoyl-[acp] + NAD+ <=> trans-Hex-2-enoyl-[acp] + NADH + H+ (R04955, EC 1.3.1.9). Catalysed by enoyl-[acyl-carrier protein] reductase I: fabI. Alternatively: Hexanoyl-[acp] + NADP+ <=> trans-Hex-2-enoyl-[acp] + NADPH + H+ (R04956, EC 1.3.1.10). Catalysed by enoyl-[acyl-carrier protein] reductase I: fabI.
Step 9: Hexanoyl-[acp] + Malonyl-[acyl-carrier protein] => 3-Oxooctanoyl-[acp]. Hexanoyl-[acp] + Malonyl-[acyl-carrier protein] <=> 3-Oxooctanoyl-[acp] + CO2 + Acyl-carrier protein (R04957, EC 2.3.1.179). Catalysed by 3-oxoacyl-[acyl-carrier-protein] synthase II: fabF_1, fabF_2, fabF_3, fabF_4.
Step 10: 3-Oxooctanoyl-[acp] <=> (3R)-3-Hydroxyoctanoyl-[acyl-carrier protein]. (3R)-3-Hydroxyoctanoyl-[acyl-carrier protein] + NADP+ <=> 3-Oxooctanoyl-[acp] + NADPH + H+ (R04536, EC 1.1.1.100). Catalysed by 3-oxoacyl-[acyl-carrier protein] reductase: fabG_2, fabG_3, fabG_4, fabG_6, gdhI, fabG_11, fabG_12.
Step 11: (3R)-3-Hydroxyoctanoyl-[acyl-carrier protein] <=> trans-Oct-2-enoyl-[acp]. (3R)-3-Hydroxyoctanoyl-[acyl-carrier protein] <=> trans-Oct-2-enoyl-[acp] + H2O (R04537, EC 4.2.1.59). Catalysed by 3-hydroxyacyl-[acyl-carrier-protein] dehydratase: fabZ_1, fabZ_2, fabZ_3.
Step 12: trans-Oct-2-enoyl-[acp] <=> Octanoyl-[acp]. Octanoyl-[acp] + NAD+ <=> trans-Oct-2-enoyl-[acp] + NADH + H+ (R04958, EC 1.3.1.9). Catalysed by enoyl-[acyl-carrier protein] reductase I: fabI. Alternatively: Octanoyl-[acp] + NADP+ <=> trans-Oct-2-enoyl-[acp] + NADPH + H+ (R04959, EC 1.3.1.10). Catalysed by enoyl-[acyl-carrier protein] reductase I: fabI.
Step 13: Octanoyl-[acp] + Malonyl-[acyl-carrier protein] => 3-Oxodecanoyl-[acp]. Octanoyl-[acp] + Malonyl-[acyl-carrier protein] <=> 3-Oxodecanoyl-[acp] + CO2 + Acyl-carrier protein (R04960, EC 2.3.1.179). Catalysed by 3-oxoacyl-[acyl-carrier-protein] synthase II: fabF_1, fabF_2, fabF_3, fabF_4.
Step 14: 3-Oxodecanoyl-[acp] <=> (3R)-3-Hydroxydecanoyl-[acyl-carrier protein]. (3R)-3-Hydroxydecanoyl-[acyl-carrier protein] + NADP+ <=> 3-Oxodecanoyl-[acp] + NADPH (R04534, EC 1.1.1.100). Catalysed by 3-oxoacyl-[acyl-carrier protein] reductase: fabG_2, fabG_3, fabG_4, fabG_6, gdhI, fabG_11, fabG_12.
Step 15: (3R)-3-Hydroxydecanoyl-[acyl-carrier protein] <=> trans-Dec-2-enoyl-[acp]. (3R)-3-Hydroxydecanoyl-[acyl-carrier protein] <=> trans-Dec-2-enoyl-[acp] + H2O (R04535, EC 4.2.1.59). Catalysed by 3-hydroxyacyl-[acyl-carrier-protein] dehydratase: fabZ_1, fabZ_2, fabZ_3.
Step 16: trans-Dec-2-enoyl-[acp] <=> Decanoyl-[acp]. Decanoyl-[acp] + NAD+ <=> trans-Dec-2-enoyl-[acp] + NADH + H+ (R04961, EC 1.3.1.9). Catalysed by enoyl-[acyl-carrier protein] reductase I: fabI. Alternatively: Decanoyl-[acp] + NADP+ <=> trans-Dec-2-enoyl-[acp] + NADPH + H+ (R04962, EC 1.3.1.10). Catalysed by enoyl-[acyl-carrier protein] reductase I: fabI.
Step 17: Decanoyl-[acp] + Malonyl-[acyl-carrier protein] => 3-Oxododecanoyl-[acp]. Decanoyl-[acp] + Malonyl-[acyl-carrier protein] <=> 3-Oxododecanoyl-[acp] + CO2 + Acyl-carrier protein (R04963, EC 2.3.1.179). Catalysed by 3-oxoacyl-[acyl-carrier-protein] synthase II: fabF_1, fabF_2, fabF_3, fabF_4.
Step 18: 3-Oxododecanoyl-[acp] <=> (3R)-3-Hydroxydodecanoyl-[acyl-carrier protein]. (3R)-3-Hydroxydodecanoyl-[acyl-carrier protein] + NADP+ <=> 3-Oxododecanoyl-[acp] + NADPH + H+ (R04964, EC 1.1.1.100). Catalysed by 3-oxoacyl-[acyl-carrier protein] reductase: fabG_2, fabG_3, fabG_4, fabG_6, gdhI, fabG_11, fabG_12.
Step 19: (3R)-3-Hydroxydodecanoyl-[acyl-carrier protein] <=> trans-Dodec-2-enoyl-[acp]. (3R)-3-Hydroxydodecanoyl-[acyl-carrier protein] <=> trans-Dodec-2-enoyl-[acp] + H2O (R04965, EC 4.2.1.59). Catalysed by 3-hydroxyacyl-[acyl-carrier-protein] dehydratase: fabZ_1, fabZ_2, fabZ_3.
Step 20: trans-Dodec-2-enoyl-[acp] <=> Dodecanoyl-[acyl-carrier protein]. Dodecanoyl-[acyl-carrier protein] + NAD+ <=> trans-Dodec-2-enoyl-[acp] + NADH + H+ (R04724, EC 1.3.1.9). Catalysed by enoyl-[acyl-carrier protein] reductase I: fabI. Alternatively: Dodecanoyl-[acyl-carrier protein] + NADP+ <=> trans-Dodec-2-enoyl-[acp] + NADPH + H+ (R04725, EC 1.3.1.10). Catalysed by enoyl-[acyl-carrier protein] reductase I: fabI.
Step 21: Dodecanoyl-[acyl-carrier protein] + Malonyl-[acyl-carrier protein] => 3-Oxotetradecanoyl-[acp]. Dodecanoyl-[acyl-carrier protein] + Malonyl-[acyl-carrier protein] <=> 3-Oxotetradecanoyl-[acp] + CO2 + Acyl-carrier protein (R04726, EC 2.3.1.179). Catalysed by 3-oxoacyl-[acyl-carrier-protein] synthase II: fabF_1, fabF_2, fabF_3, fabF_4.
Step 22: 3-Oxotetradecanoyl-[acp] <=> (3R)-3-Hydroxytetradecanoyl-[acyl-carrier protein]. (3R)-3-Hydroxytetradecanoyl-[acyl-carrier protein] + NADP+ <=> 3-Oxotetradecanoyl-[acp] + NADPH + H+ (R04566, EC 1.1.1.100). Catalysed by 3-oxoacyl-[acyl-carrier protein] reductase: fabG_2, fabG_3, fabG_4, fabG_6, gdhI, fabG_11, fabG_12.
Step 23: (3R)-3-Hydroxytetradecanoyl-[acyl-carrier protein] <=> trans-Tetradec-2-enoyl-[acp]. (3R)-3-Hydroxytetradecanoyl-[acyl-carrier protein] <=> trans-Tetradec-2-enoyl-[acp] + H2O (R04568, EC 4.2.1.59). Catalysed by 3-hydroxyacyl-[acyl-carrier-protein] dehydratase: fabZ_1, fabZ_2, fabZ_3.
Step 24: trans-Tetradec-2-enoyl-[acp] <=> Tetradecanoyl-[acp]. Tetradecanoyl-[acp] + NAD+ <=> trans-Tetradec-2-enoyl-[acp] + NADH + H+ (R04966, EC 1.3.1.9). Catalysed by enoyl-[acyl-carrier protein] reductase I: fabI. Alternatively: Tetradecanoyl-[acp] + NADP+ <=> trans-Tetradec-2-enoyl-[acp] + NADPH + H+ (R04967, EC 1.3.1.10). Catalysed by enoyl-[acyl-carrier protein] reductase I: fabI.
Step 25: Tetradecanoyl-[acp] + Malonyl-[acyl-carrier protein] => 3-Oxohexadecanoyl-[acp]. Tetradecanoyl-[acp] + Malonyl-[acyl-carrier protein] <=> 3-Oxohexadecanoyl-[acp] + CO2 + Acyl-carrier protein (R04968, EC 2.3.1.179). Catalysed by 3-oxoacyl-[acyl-carrier-protein] synthase II: fabF_1, fabF_2, fabF_3, fabF_4.
Step 26: 3-Oxohexadecanoyl-[acp] <=> (3R)-3-Hydroxypalmitoyl-[acyl-carrier protein]. (3R)-3-Hydroxypalmitoyl-[acyl-carrier protein] + NADP+ <=> 3-Oxohexadecanoyl-[acp] + NADPH + H+ (R04543, EC 1.1.1.100). Catalysed by 3-oxoacyl-[acyl-carrier protein] reductase: fabG_2, fabG_3, fabG_4, fabG_6, gdhI, fabG_11, fabG_12.
Step 27: (3R)-3-Hydroxypalmitoyl-[acyl-carrier protein] <=> trans-Hexadec-2-enoyl-[acp]. (3R)-3-Hydroxypalmitoyl-[acyl-carrier protein] <=> trans-Hexadec-2-enoyl-[acp] + H2O (R04544, EC 4.2.1.59). Catalysed by 3-hydroxyacyl-[acyl-carrier-protein] dehydratase: fabZ_1, fabZ_2, fabZ_3.
Step 28: trans-Hexadec-2-enoyl-[acp] <=> Hexadecanoyl-[acp]. Hexadecanoyl-[acp] + NAD+ <=> trans-Hexadec-2-enoyl-[acp] + NADH + H+ (R04969, EC 1.3.1.9). Catalysed by enoyl-[acyl-carrier protein] reductase I: fabI. Alternatively: Hexadecanoyl-[acp] + NADP+ <=> trans-Hexadec-2-enoyl-[acp] + NADPH + H+ (R04970, EC 1.3.1.10). Catalysed by enoyl-[acyl-carrier protein] reductase I: fabI.

Reaction sequence 2 (genes listed for only part of it)
Step 1: Acetyl-CoA <=> Malonyl-CoA. ATP + Acetyl-CoA + HCO3- <=> ADP + Orthophosphate + Malonyl-CoA (R00742, EC 6.4.1.2). Catalysed by acetyl-CoA carboxylase, biotin carboxylase subunit: accC (ETAA1_06560); acetyl-CoA carboxylase carboxyl transferase subunit alpha: accA (ETAA1_30950); acetyl-CoA carboxylase carboxyl transferase subunit beta: accD (ETAA1_34080); acetyl-CoA carboxylase biotin carboxyl carrier protein: accB (ETAA1_06570).
Step 2: Malonyl-CoA => Malonyl-[acyl-carrier protein]. Malonyl-CoA + Acyl-carrier protein <=> CoA + Malonyl-[acyl-carrier protein] (R01626, EC 2.3.1.39). Catalysed by [acyl-carrier-protein] S-malonyltransferase: fabD_2 (ETAA1_44690).
Step 3: From the substrate of step 1: Acetyl-CoA => Acetyl-[acyl-carrier protein]. Reaction R01624.
Step 4: Acetyl-[acyl-carrier protein] + Malonyl-[acyl-carrier protein] => Acetoacetyl-[acp]. Reaction R04355 (fabF_1, fabF_2, fabF_3, fabF_4), as in step 1 of reaction sequence 1.
  Alternative to steps 3-4: Acetyl-CoA + Malonyl-[acyl-carrier protein] => Acetoacetyl-[acp]. Acetyl-CoA + Malonyl-[acyl-carrier protein] <=> Acetoacetyl-[acp] + CoA + CO2 (R10707, EC 2.3.1.180). Catalysed by 3-oxoacyl-[acyl-carrier-protein] synthase III: fabH (ETAA1_24730).

Further reactions
  Acyl-[acyl-carrier protein] + Malonyl-[acyl-carrier protein] => 3-Oxoacyl-[acyl-carrier protein]. Acyl-[acyl-carrier protein] + Malonyl-[acyl-carrier protein] <=> 3-Oxoacyl-[acyl-carrier protein] + CO2 + Acyl-carrier protein (R02768, EC 2.3.1.179). Catalysed by 3-oxoacyl-[acyl-carrier-protein] synthase II: fabF_1, fabF_2, fabF_3, fabF_4.
  3-Oxoacyl-[acyl-carrier protein] <=> (3R)-3-Hydroxyacyl-[acyl-carrier protein]. (3R)-3-Hydroxyacyl-[acyl-carrier protein] + NADP+ <=> 3-Oxoacyl-[acyl-carrier protein] + NADPH + H+ (R02767, EC 1.1.1.100). Catalysed by 3-oxoacyl-[acyl-carrier protein] reductase: fabG_2, fabG_3, fabG_4, fabG_6, gdhI, fabG_11, fabG_12.
  (3R)-3-Hydroxyacyl-[acyl-carrier protein] <=> trans-2,3-Dehydroacyl-[acyl-carrier protein]. (3R)-3-Hydroxyacyl-[acyl-carrier protein] <=> trans-2,3-Dehydroacyl-[acyl-carrier protein] + H2O (R10208, EC 4.2.1.59). Catalysed by 3-hydroxyacyl-[acyl-carrier-protein] dehydratase: fabZ_1, fabZ_2, fabZ_3.
  trans-2,3-Dehydroacyl-[acyl-carrier protein] <=> Acyl-[acyl-carrier protein]. Acyl-[acyl-carrier protein] + NAD+ <=> trans-2,3-Dehydroacyl-[acyl-carrier protein] + NADH + H+ (R01403, EC 1.3.1.9). Catalysed by enoyl-[acyl-carrier protein] reductase I: fabI.
  trans-2,3-Dehydroacyl-[acyl-carrier protein] <=> Acyl-[acyl-carrier protein]. Acyl-[acyl-carrier protein] + NADP+ <=> trans-2,3-Dehydroacyl-[acyl-carrier protein] + NADPH + H+ (R01404, EC 1.3.1.10). Catalysed by enoyl-[acyl-carrier protein] reductase I: fabI.
  Hexadecanoyl-[acp] + Malonyl-[acyl-carrier protein] => 3-Oxostearoyl-[acp]. Hexadecanoyl-[acp] + Malonyl-[acyl-carrier protein] <=> 3-Oxostearoyl-[acp] + Acyl-carrier protein + CO2 (R07762, EC 2.3.1.179). Catalysed by 3-oxoacyl-[acyl-carrier-protein] synthase II: fabF_1, fabF_2, fabF_3, fabF_4.
  3-Oxostearoyl-[acp] <=> (3R)-3-Hydroxyoctadecanoyl-[acyl-carrier protein]. 3-Oxostearoyl-[acp] + NADPH + H+ <=> (3R)-3-Hydroxyoctadecanoyl-[acyl-carrier protein] + NADP+ (R07763, EC 1.1.1.100). Catalysed by 3-oxoacyl-[acyl-carrier protein] reductase: fabG_2, fabG_3, fabG_4, fabG_6, gdhI, fabG_11, fabG_12.
  (3R)-3-Hydroxyoctadecanoyl-[acyl-carrier protein] <=> (2E)-Octadecenoyl-[acp]. (3R)-3-Hydroxyoctadecanoyl-[acyl-carrier protein] <=> (2E)-Octadecenoyl-[acp] + H2O (R07764, EC 2.3.1.-, 4.2.1.-). Catalysed by 3-hydroxyacyl-[acyl-carrier-protein] dehydratase: fabZ_1, fabZ_2, fabZ_3.
  (2E)-Octadecenoyl-[acp] <=> Octadecanoyl-[acyl-carrier protein]. (2E)-Octadecenoyl-[acp] + NADH + H+ <=> Octadecanoyl-[acyl-carrier protein] + NAD+ (R07765, EC 1.3.1.9). Catalysed by enoyl-[acyl-carrier protein] reductase I: fabI.

Name of this pathway: Fatty acid biosynthesis - Urbifossiella limnaea
KEGG pathway uli00061
Class: Metabolism > Lipid metabolism

Modules complete in this genome
  Fatty acid biosynthesis, initiation (M00082)
  Fatty acid biosynthesis, elongation (M00083)
